Pyrimidine degradation in Dietzia timorensis ID05-A0528

Genome GCF_001659785.1 (Actinomycetota); 7 of 7 orthologous groups present.

- SsuD, Pyrimidine monooxygenase RutA (COG2141; EC 1.14.99.46): BJL86_RS00950 (WP_231887239.1, 317 aa), BJL86_RS02295 (WP_067478294.1, 335 aa), BJL86_RS03505 (WP_067474574.1, 493 aa), BJL86_RS03585 (WP_067472619.1, 330 aa), BJL86_RS03660 (WP_067472647.1, 294 aa), BJL86_RS03670 (WP_067472650.1, 343 aa), BJL86_RS06565 (WP_067473281.1, 446 aa), BJL86_RS07845 (WP_067471272.1, 379 aa), BJL86_RS10225 (WP_067478064.1, 329 aa), BJL86_RS10250 (WP_067474610.1, 353 aa), BJL86_RS11055 (WP_067473880.1, 266 aa), BJL86_RS11200 (WP_067476221.1, 328 aa), BJL86_RS12345 (WP_067477649.1, 281 aa), BJL86_RS13640 (WP_075845035.1, 333 aa), BJL86_RS14150 (WP_067477549.1, 345 aa), BJL86_RS14660 (WP_075845065.1, 398 aa), BJL86_RS14665 (WP_067477386.1, 369 aa), BJL86_RS15400 (WP_082908625.1, 371 aa), BJL86_RS15675 (WP_067478952.1, 313 aa)
- PncA, Ureidoacrylate amidohydrolase (COG1335; EC 3.5.1.110): BJL86_RS05550 (WP_067470687.1, 201 aa)
- RidA, Enamine deaminase RidA (COG0251; EC 3.5.99.10): BJL86_RS02585 (WP_067477836.1, 155 aa)
- NfnB, Malonic semialdehyde reductase (COG0778; EC 1.1.1.298): BJL86_RS04825 (WP_067477963.1, 210 aa), BJL86_RS05040 (WP_232229012.1, 455 aa), BJL86_RS15370 (WP_067476390.1, 216 aa), BJL86_RS16030 (WP_067475519.1, 166 aa)
- YdfG, 3-hydroxy acid dehydrogenase (COG4221; 1.1.1.298;EC 1.1.1.381): BJL86_RS11145 (WP_075844972.1, 289 aa), BJL86_RS13410 (WP_082908734.1, 264 aa), BJL86_RS14355 (WP_082908752.1, 283 aa), BJL86_RS14505 (WP_067474198.1, 273 aa)
- RutF, NADH-flavin reductase (COG1853; EC 1.5.1.42): BJL86_RS01185 (WP_067471708.1, 163 aa), BJL86_RS03470 (WP_067474563.1, 194 aa), BJL86_RS12990 (WP_067475616.1, 197 aa), BJL86_RS14675 (WP_067477380.1, 176 aa)
- UraA, Xanthine/uracil permease (COG2233): BJL86_RS00505 (WP_067473673.1, 438 aa)
